S-adenosylmethioninamine biosynthesis in Botrytis paeoniae

Class: Amine and polyamine biosynthesis. Proteins placed by automatic annotation (unreviewed entries).

Other members. Genes: BPAE_0131g00020 (A0A4Z1FK82)
